(R)-pantothenate biosynthesis in Symbiodinium pilosum

Class: Cofactor biosynthesis. Proteins placed by automatic annotation (unreviewed entries).

Sub-pathway: (R)-pantoate from 3-methyl-2-oxobutanoate
Step 1 of 2: 3-methyl-2-oxobutanoate hydroxymethyltransferase (EC 2.1.2.11). Genes: coaX (SPIL2461_LOCUS7226, A0A812NMZ5), panB (SPIL2461_LOCUS9993, A0A812QVN3)
  (6R)-5,10-methylene-5,6,7,8-tetrahydrofolate + 3-methyl-2-oxobutanoate + H2O = 2-dehydropantoate + (6S)-5,6,7,8-tetrahydrofolate [RHEA:11824]

Sub-pathway: (R)-pantothenate from (R)-pantoate and beta-alanine
Step 1 of 1: pantoate--beta-alanine ligase (AMP-forming) (EC 6.3.2.1). Genes: pgi (SPIL2461_LOCUS10790, A0A812RK46)
  (R)-pantoate + beta-alanine + ATP = (R)-pantothenate + AMP + diphosphate + H(+) [RHEA:10912]
